# Protein biosynthesis > ribosome biogenesis > small ribosomal subunit (SSU) > SSU processome > pre-40S ribosomal subunit nuclear assembly > UtpA module > assembly factor (UTP10)

Organism: Oryza sativa ssp. indica
Source: MapMan bin assignment (PLAZA 5.0)

Genes assigned to this bin (1):
- OsR498G0409024300.01

Identifier: 17.1.3.2.1.2.2
Parent bin: Protein biosynthesis > ribosome biogenesis > small ribosomal subunit (SSU) > SSU processome > pre-40S ribosomal subunit nuclear assembly > UtpA module
